Methylglyoxal Metabolism in Aureimonas altamirensis DSM 21988
Subsystem of EMBL GEMs Aureimonas altamirensis DSM 21988, a genome-scale metabolic model of Aureimonas altamirensis DSM 21988. It holds 5 reactions and 7 genes.
The model file names no subsystems; reactions are grouped by the subsystem or pathway that their identifiers have in BiGG, VMH, KEGG or MetaCyc, so a group may be only a fragment of its pathway.

1. Methylglyoxal synthase (MGSA), EC 4.2.3.3
   Dihydroxyacetone phosphate -> Methylglyoxal + Phosphate  (cytosol)
   Genes: none (spontaneous)

2. Aldose reductase (methylglyoxal) (ALR2), EC 1.1.1.-
   H+ + Methylglyoxal + NADPH -> Acetol + NADP+  (cytosol)
   Genes: WP_060609160.1 or WP_060610706.1 or WP_060610712.1

3. L-Lactaldehyde:NADP+ 1-oxidoreductase (LALDO3), EC 1.2.1.49
   H+ + Methylglyoxal + NADPH -> L-Lactaldehyde + NADP+  (cytosol)
   Genes: WP_060601066.1

4. Lactoylglutathione lyase (LGTHL), EC 4.4.1.5
   Reduced glutathione + Methylglyoxal -> (R)-S-Lactoylglutathione  (cytosol)
   Genes: WP_060607027.1

5. Hydroxyacylglutathione hydrolase (GLYOX), EC 3.1.2.6
   H2O + (R)-S-Lactoylglutathione -> Reduced glutathione + H+ + D-Lactate  (cytosol)
   Genes: WP_060604281.1 or WP_060606303.1